Gluconeogenesis in Macrococcoides goetzii

Class: Carbohydrate biosynthesis. Proteins placed by automatic annotation (unreviewed entries).

Member: glucose-6-phosphate isomerase (EC 5.3.1.9). Genes: pgi (BFS35_007960, A0A395G8I4)
  alpha-D-glucose 6-phosphate = beta-D-fructose 6-phosphate [RHEA:11816]
Member: triose-phosphate isomerase (EC 5.3.1.1). Genes: tpiA (BFS35_008295, A0A395G8P2)
  D-glyceraldehyde 3-phosphate = dihydroxyacetone phosphate [RHEA:18585]
Member: phosphoenolpyruvate carboxykinase (ATP) (EC 4.1.1.49). Genes: pckA (BFS35_011740, A0A2G5NVF4)
  oxaloacetate + ATP = phosphoenolpyruvate + ADP + CO2 [RHEA:18617]
Member: L-serine ammonia-lyase (EC 4.3.1.17). Genes: sdaAB (BFS35_003950, A0A2G5NRZ6), sdaAB (BFS35_006105, A0A395GAU6)
  L-serine = pyruvate + NH4(+) [RHEA:19169]
